Tyrosine, Tryptophan, and Phenylalanine Metabolism in Alteromonas lipolytica JW12
Subsystem of EMBL GEMs Alteromonas lipolytica JW12, a genome-scale metabolic model of Alteromonas lipolytica JW12. It holds 21 reactions and 21 genes.
The model file names no subsystems; reactions are grouped by the subsystem or pathway that their identifiers have in BiGG, VMH, KEGG or MetaCyc, so a group may be only a fragment of its pathway.

- D-Erythrose 4-phosphate + H2O + Phosphoenolpyruvate => 2-Dehydro-3-deoxy-D-arabino-heptonate 7-phosphate + Phosphate in the cytosol. 3-deoxy-D-arabino-heptulosonate 7-phosphate synthetase (EC 2.5.1.54), encoded by WP_070174878.1 or WP_070176490.1.
- 2-Dehydro-3-deoxy-D-arabino-heptonate 7-phosphate => 3-Dehydroquinate + Phosphate in the cytosol. 3-dehydroquinate synthase (EC 4.2.3.4), encoded by WP_070177611.1.
- 3-Dehydroquinate => 3-Dehydroshikimate + H2O in the cytosol. 3-dehydroquinate dehydratase, irreversible (EC 4.2.1.10), encoded by WP_070175285.1.
- 3-Dehydroshikimate + H+ + NADPH <=> NADP+ + Shikimate in the cytosol. Shikimate dehydrogenase (EC 1.1.1.282), encoded by WP_070177221.1.
- ATP + Shikimate => ADP + H+ + Shikimate 5-phosphate in the cytosol. Shikimate kinase (EC 2.7.1.71), encoded by WP_070177612.1.
- Phosphoenolpyruvate + Shikimate 5-phosphate <=> 5-O-(1-Carboxyvinyl)-3-phosphoshikimate + Phosphate in the cytosol. 3-phosphoshikimate 1-carboxyvinyltransferase (EC 2.5.1.19), encoded by WP_070176301.1.
- 5-O-(1-Carboxyvinyl)-3-phosphoshikimate => Chorismate + Phosphate in the cytosol. Chorismate synthase (EC 4.2.3.5), encoded by WP_070174784.1.
- Chorismate + L-Glutamine => Anthranilate + L-Glutamate + H+ + Pyruvate in the cytosol. Anthranilate synthase (EC 4.1.3.27), encoded by WP_070176456.1 and WP_070176458.1.
- Anthranilate + 5-Phospho-alpha-D-ribose 1-diphosphate => Diphosphate + N-(5-Phospho-D-ribosyl)anthranilate in the cytosol. Anthranilate phosphoribosyltransferase (EC 2.4.2.18), encoded by WP_070174469.1 or WP_070176458.1.
- N-(5-Phospho-D-ribosyl)anthranilate => 1-(2-Carboxyphenylamino)-1-deoxy-D-ribulose 5-phosphate in the cytosol. Phosphoribosylanthranilate isomerase (irreversible) (EC 5.3.1.24), encoded by WP_070176459.1.
- 1-(2-Carboxyphenylamino)-1-deoxy-D-ribulose 5-phosphate + H+ => C'-(3-Indolyl)-glycerol 3-phosphate + CO2 + H2O in the cytosol. Indole-3-glycerol-phosphate synthase (EC 4.1.1.48), encoded by WP_070176459.1.
- C'-(3-Indolyl)-glycerol 3-phosphate + L-Serine => Glyceraldehyde 3-phosphate + H2O + L-Tryptophan in the cytosol. Tryptophan synthase (indoleglycerol phosphate) (EC 4.2.1.20), encoded by WP_070176460.1 and WP_070176461.1.
- C'-(3-Indolyl)-glycerol 3-phosphate => Glyceraldehyde 3-phosphate + Indole in the cytosol. Tryptophan synthase (indoleglycerol phosphate) (EC 4.2.1.20), encoded by WP_070176460.1 and WP_070176461.1.
- Indole + L-Serine => H2O + L-Tryptophan in the cytosol. Tryptophan synthase (indole) (EC 4.2.1.20), encoded by WP_070176460.1 and WP_070176461.1.
- 2-Oxoglutarate + L-Phenylalanine <=> L-Glutamate + Phenylpyruvate in the cytosol. Phenylalanine transaminase (EC 2.6.1.9), encoded by WP_070175116.1 or WP_070175236.1 or WP_070175704.1 or WP_070177353.1 or WP_070177763.1.
- 2-Oxoglutarate + L-Tyrosine <=> 3-(4-Hydroxyphenyl)pyruvate + L-Glutamate in the cytosol. Tyrosine transaminase (EC 2.6.1.1, 2.6.1.5, 2.6.1.57), encoded by WP_070175116.1 or WP_070175236.1 or WP_070175704.1 or WP_070177763.1.
- 3-(4-Hydroxyphenyl)pyruvate + CoA + Ferredoxin (oxidized form 4:2) <=> CO2 + H+ + 4 Hydroxyphenylacetyl CoA C29H42N7O18P3S + Ferredoxin (reduced form 4:2) in the cytosol. Indolepyruvate ferredoxin oxidoreductase (hydroxyphenylpyvurate), no gene assigned.
- CoA + Indolepyruvate + Ferredoxin (oxidized form 4:2) <=> CO2 + H+ + Ferredoxin (reduced form 4:2) + S-2-(indol-3-yl)acetyl-CoA in the cytosol. Indolepyruvate ferredoxin oxidoreductase, no gene assigned.
- Chorismate => Prephenate in the cytosol. Chorismate mutase (EC 5.4.99.5), encoded by WP_070174879.1 or WP_070174881.1.
- NAD+ + Prephenate => 3-(4-Hydroxyphenyl)pyruvate + CO2 + NADH in the cytosol. Prephenate dehydrogenase (EC 1.3.1.12), encoded by WP_070174879.1.
- H+ + Prephenate => CO2 + H2O + Phenylpyruvate in the cytosol. Prephenate dehydratase (EC 4.2.1.91), encoded by WP_070174881.1.

Genes: WP_070174469.1, WP_070176458.1, WP_070176456.1, WP_070174879.1, WP_070174881.1, WP_070174784.1, WP_070174878.1, WP_070176490.1, WP_070177611.1, WP_070175285.1, WP_070176459.1, WP_070175116.1, WP_070175236.1, WP_070175704.1, WP_070177353.1, WP_070177763.1, WP_070176301.1, WP_070177221.1, WP_070177612.1, WP_070176460.1, WP_070176461.1